Organism: Spirodela polyrhiza
Source: MapMan bin assignment (MapMan store resource 545)

Sulfate (10):
spipo1g0062600, spipo24g0005500, spipo2g0070600, spipo2g0066600, spipo9g0001800, spipo7g0021800, spipo2g0019200, spipo24g0005800, spipo8g0005200, spipo3g0097500

Sulfite detoxification (2):
spipo13g0026400 spipo13g0026700

MapMan bin: Nutrient uptake > sulfur assimilation
Identifier: 25.2
Parent bin: Nutrient uptake
Child terms with annotated genes: Nutrient uptake > sulfur assimilation > sulfate assimilation (10); Nutrient uptake > sulfur assimilation > sulfite detoxification (2)
